Multi-process regulation > TOR (Target Of Rapamycin) signalling > protein kinase (YAK1)
Zea mays, MapMan bin assignment (MapMan store resource 537)

Identifier: 27.10.3
Parent bin: Multi-process regulation > TOR (Target Of Rapamycin) signalling

Genes assigned to this bin (3):
- LOC100217185 (uncharacterized LOC100217185)
- LOC100304314 (uncharacterized LOC100304314)
- LOC100382570 (uncharacterized LOC100382570)
